Threonine biosynthesis in Chordicoccus furentiruminis MP1D12

Genome GCF_019355395.1 (Clostridia); 1 of 3 orthologous groups present.

- ThrC, Threonine synthase (COG0498; EC 4.2.3.1): G4C92_RS00820 (WP_274940743.1, 497 aa), G4C92_RS10775 (WP_274939846.1, 415 aa)
Not found in this genome: ThrB (COG0083), SrkA (COG2334)
